One subsystem of EMBL GEMs Mesonia phycicola DSM 21425, a genome-scale metabolic model of Mesonia phycicola DSM 21425: 18 reactions and 13 genes.
The model file names no subsystems; reactions are grouped by the subsystem or pathway that their identifiers have in BiGG, VMH, KEGG or MetaCyc, so a group may be only a fragment of its pathway.

reaction | equation | compartment | EC | gene rule | PMID
Adenosylhomocysteinase | S-Adenosyl-L-homocysteine + H2O ⇌ Adenosine + L-Homocysteine | cytosol | 3.3.1.1 | WP_073148882.1 | -
Cystathionine beta synthase | L-Homocysteine + L-Serine → L-Cystathionine + H2O | cytosol | 4.2.1.22 | WP_073148454.1 or WP_073152441.1 | -
Cystathionine g lyase | L-Cystathionine + H2O → 2-Oxobutanoate + L-Cysteine + Ammonium | cytosol | 4.4.1.1 | WP_073149027.1 | -
Metb1 | L-Cysteine + O Acetyl L homoserine → Acetate + L-Cystathionine + H+ | cytosol | 2.5.1.48 | WP_073149027.1 | -
O-succinylhomoserine lyase (L-cysteine) | L-Cysteine + O-Succinyl-L-homoserine → L-Cystathionine + H+ + Succinate | cytosol | 2.5.1.48 | WP_073149027.1 or WP_073152827.1 | -
Methionine synthase | 5-Methyltetrahydrofolate + L-Homocysteine → H+ + L-Methionine + 5,6,7,8-Tetrahydrofolate | cytosol | 2.1.1.13 | WP_073152813.1 | -
Methionine adenosyltransferase | ATP + H2O + L-Methionine → S-Adenosyl-L-methionine + Phosphate + Diphosphate | cytosol | 2.5.1.6 | WP_073152292.1 | -
Methionine g lyase | H2O + L-Methionine → 2-Oxobutanoate + Ammonium + Methanethiol | cytosol | 4.4.1.11 | WP_073152822.1 | -
Methionine oxidation (spontaneous) | Hydrogen peroxide + L-Methionine → H2O + L-Methionine Sulfoxide | cytosol | - | none (spontaneous) | -
L-methionine-S-oxide reductase | L-Methionine Sulfoxide + Reduced thioredoxin → H2O + L-Methionine + Oxidized thioredoxin | cytosol | 1.8.4.14 | WP_073149634.1 or WP_073151090.1 or (WP_073149634.1 and WP_073152961.1) | -
Methionine oxidation 2 (spontaneous) | Hydrogen peroxide + L-Methionine → H2O + L-methionine-R-sulfoxide | cytosol | - | none (spontaneous) | -
L-methionine-R-sulfoxide reductase | L-methionine-R-sulfoxide + Reduced thioredoxin → H2O + L-Methionine + Oxidized thioredoxin | cytosol | 1.8.4.14 | WP_073149634.1 or WP_073151399.1 or (WP_073151399.1 and WP_073152961.1) | -
METS | 5-Methyltetrahydrofolate + L-Homocysteine → L-Methionine + 5,6,7,8-Tetrahydrofolate | cytosol | 2.1.1.13 | WP_073152813.1 | -
Homoserine O trans acetylase | Acetyl-CoA + L-Homoserine ⇌ CoA + O Acetyl L homoserine | cytosol | 2.3.1.31 | WP_073152827.1 or WP_073152860.1 | -
O acetylhomoserine  thiol  lyase | Hydrogen sulfide + O Acetyl L homoserine → Acetate + H+ + L-Homocysteine | cytosol | 2.5.1.49 | WP_073149027.1 or WP_073152827.1 | -
Homoserine O-succinyltransferase | L-Homoserine + Succinyl-CoA → CoA + O-Succinyl-L-homoserine | cytosol | 2.3.1.46 | - | -
O-succinylhomoserine lyase (H2S) | Hydrogen sulfide + O-Succinyl-L-homoserine → H+ + L-Homocysteine + Succinate | cytosol | 2.5.1.48 | WP_073149027.1 or WP_073152827.1 | -
O succinylhomoserine lyase  elimination   reversible | H2O + O-Succinyl-L-homoserine → 2-Oxobutanoate + H+ + Ammonium + Succinate | cytosol | 4.2.99.9 | WP_073149027.1 | -

Genes: WP_073148882.1, WP_073149027.1, WP_073152827.1, WP_073148454.1, WP_073152441.1, WP_073152860.1, WP_073152292.1, WP_073152822.1, WP_073152813.1, WP_073149634.1, WP_073151090.1, WP_073152961.1, WP_073151399.1

Subsystem: Methionine Metabolism